One subsystem of EMBL GEMs Spongiibacter marinus DSM 19753, a genome-scale metabolic model of Spongiibacter marinus DSM 19753: 69 reactions and 44 genes.
The model file names no subsystems; reactions are grouped by the subsystem or pathway that their identifiers have in BiGG, VMH, KEGG or MetaCyc, so a group may be only a fragment of its pathway.

- (S)-Propane-1,2-diol [extracellular space] <-> (S)-Propane-1,2-diol [cytosol]. S-Propane-1,2-diol facilitated transport, no gene assigned.
- H+ + L-Lactaldehyde + NADH <-> (S)-Propane-1,2-diol + NAD+ in the cytosol. Lacaldehyde reductase (S-propane-1,2-diol forming) (EC 1.1.1.77), encoded by WP_027874418.1.
- H2O + 2-Hydroxyhepta-2-4-dienedioate -> 2,4-Dihydroxyhept-2-enedioate in the cytosol. 2hh24dd hydratase, no gene assigned.
- 2,4-Dihydroxyhept-2-enedioate -> Pyruvate + Succinic semialdehyde in the cytosol. 2,4-dihydroxyhept-2-ene-1,7-dioic acid aldolase (EC 4.1.2.52), encoded by WP_027875195.1.
- Methylisocitrate <-> Pyruvate + Succinate in the cytosol. Methylisocitrate lyase (EC 4.1.3.30), no gene assigned.
- Succinyl-CoA + 3-Methylbutanoic acid <-> Succinate + Isovaleryl-CoA in the cytosol. 3-oxoacid CoA-transferase (Succinyl-CoA: 3-methylbutanoate), encoded by WP_051171080.1.
- 4-Methyl-2-oxopentanoate + CoA + Ferredoxin (oxidized form 4:2) <-> CO2 + H+ + Isovaleryl-CoA + Ferredoxin (reduced form 4:2) in the cytosol. 4-methyl-2-oxopentaoate dehydrogenase (ferredoxin), no gene assigned.
- Butanal + H2O + Ferredoxin (oxidized form 4:2) <-> Butyrate (n-C4:0) + 3 H+ + Ferredoxin (reduced form 4:2) in the cytosol. Butyraldehyde:ferredoxin oxidoreductase, no gene assigned.
- 2-Oxobutanoate + CoA + Ferredoxin (oxidized form 4:2) <-> CO2 + H+ + Propanoyl-CoA + Ferredoxin (reduced form 4:2) in the cytosol. Pyruvate synthase, no gene assigned.
- 3-Methyl-2-oxobutanoate + CoA + Ferredoxin (oxidized form 4:2) <-> CO2 + H+ + Isobutyryl-CoA + Ferredoxin (reduced form 4:2) in the cytosol. 3-methyl-2-oxobutanoate dehydrogenase (ferredoxin), no gene assigned.
- (S)-3-Methyl-2-oxopentanoate + CoA + Ferredoxin (oxidized form 4:2) <-> CO2 + H+ + 2-Methylbutanoyl-CoA + Ferredoxin (reduced form 4:2) in the cytosol. 3-methyl-2-oxopentanoate dehydrogenase (ferredoxin), no gene assigned.
- H2O + Oxaloacetate + Propanoyl-CoA -> 2-Methylcitrate + CoA + H+ in the cytosol. 2-methylcitrate synthase (EC 2.3.3.5), no gene assigned.
- 2-Methylcitrate -> Cis-2-Methylaconitate + H2O in the cytosol. 2-methylcitrate dehydratase (EC 4.2.1.79), no gene assigned.
- Cis-2-Methylaconitate + H2O <-> Methylisocitrate in the cytosol. 2-methylisocitrate dehydratase (EC 4.2.1.99), encoded by WP_027873670.1 or WP_027873897.1.
- Propanoyl-CoA + Succinate -> Propionate (n-C3:0) + Succinyl-CoA in the cytosol. Propanoyl-CoA: succinate CoA-transferase (EC 2.8.3.1), encoded by WP_051171080.1.
- ATP + CoA + Propionate (n-C3:0) -> ADP + Phosphate + Propanoyl-CoA in the cytosol. Acetate-CoA ligase (ADP-forming) (EC 6.2.1.13), encoded by WP_027874231.1.
- Succinyl-CoA -> (S)-Methylmalonyl-CoA in the cytosol. Methylmalonyl-CoA mutase, encoded by WP_027872521.1.
- H+ + (S)-Methylmalonyl-CoA -> CO2 + Propanoyl-CoA in the cytosol. Methylmalonyl-CoA decarboxylase (EC 4.1.1.9), no gene assigned.
- (R)-Methylmalonyl-CoA <-> (S)-Methylmalonyl-CoA in the cytosol. Methylmalonyl-CoA epimerase (EC 5.1.99.1), encoded by WP_027872522.1 or WP_027873649.1.
- Succinyl-CoA -> (R)-Methylmalonyl-CoA in the cytosol. Methylmalonyl-CoA mutase (EC 5.4.99.2), encoded by WP_027872521.1.
- 3-hydroxycinnamic acid + H+ + NADH + O2 -> 2,3-dihydroxicinnamic acid + H2O + NAD+ in the cytosol. 3-hydroxycinnamate hydroxylase (EC 1.14.13.127), no gene assigned.
- 2,3-dihydroxicinnamic acid + O2 -> H+ + 2-hydroxy-6-ketononatrienedioate in the cytosol. 2,3-dihydroxycinnamate 1,2-dioxygenase (EC 1.13.11.16), no gene assigned.
- H2O + 2-hydroxy-6-ketononatrienedioate -> Fumarate + H+ + 2-Oxopent-4-enoate in the cytosol. 2-hydroxy-6-ketononotrienedioate hydrolase (EC 3.7.1.14), encoded by WP_027873678.1.
- H2O + 2-Oxopent-4-enoate -> 4-Hydroxy-2-oxopentanoate in the cytosol. 2-oxopent-4-enoate hydratase (EC 4.2.1.80), encoded by WP_027873547.1.
- 4-Hydroxy-2-oxopentanoate -> Acetaldehyde + Pyruvate in the cytosol. 4-hydroxy-2-oxopentanoate aldolase (EC 4.1.3.39), encoded by WP_027873549.1 or WP_036257052.1.
- 5-Dehydro-D-gluconate + H+ + NADPH <-> D-Gluconate + NADP+ in the cytosol. 5-dehydro-D-gluconate reductase (EC 1.1.1.69), encoded by WP_027874353.1 or WP_027874829.1.
- D-Ribulose 5-phosphate <-> D-Arabinose 5-phosphate in the cytosol. Arabinose-5-phosphate isomerase (EC 5.3.1.13), encoded by WP_027874564.1.
- N-acetylmuramate 6-phosphate + H2O -> N-Acetyl-D-glucosamine 6-phosphate + D-Lactate in the cytosol. N-acetylmuramate 6-phosphate hydrolase (EC 4.2.1.126), no gene assigned.
- Methanol + NAD+ <-> Formaldehyde + H+ + NADH in the cytosol. Alcohol dehydrogenase (methanol) (EC 1.1.1.244), encoded by WP_027874418.1.
- D-Glyceraldehyde + H+ + NADH <-> Glycerol + NAD+ in the cytosol. Alcohol dehydrogenase (glycerol) (EC 1.1.1.72), encoded by WP_027874418.1 or WP_027875124.1.
- ATP + Glycerol -> ADP + Glycerol 3-phosphate + H+ in the cytosol. Glycerol kinase (EC 2.7.1.30), encoded by WP_027872712.1.
- Glycerol 3-phosphate + NADP+ <-> Dihydroxyacetone phosphate + H+ + NADPH in the cytosol. Glycerol-3-phosphate dehydrogenase (NADP) (EC 1.1.1.94), encoded by WP_027873841.1.
- Dihydroxyacetone phosphate + H2O -> Dihydroxyacetone + Phosphate in the cytosol. Alkaline phosphatase (EC 3.1.3.2), encoded by WP_051170933.1.
- NAD+ + Butanol <-> Butanal + H+ + NADH in the cytosol. Alcohol dehydrogenase (butanol) (EC 1.1.1, 1.1.1.-), encoded by WP_027874418.1 or WP_051171171.1.
- Allantoate + 2 H+ + 2 H2O -> CO2 + 2 Ammonium + (-)-Ureidoglycolate in the cytosol. Allantoate amidohydrolase (EC 3.5.3.9), no gene assigned.
- D Arabinose <-> D-Ribulose in the cytosol. L-fucose isomerase (EC 5.3.1.3), encoded by WP_027872653.1.
- H2O + Cyclic diguanosine monophosphate -> H+ + 5-Phosphoguanylyl(3->5)guanosine in the cytosol. 3,5-cyclic-nucleotide phosphodiesterase, encoded by WP_027873074.1 or WP_036256614.1 or WP_051170999.1 or WP_051171041.1.
- ATP + Deoxyribose -> 2-Deoxy-D-ribose 5-phosphate + ADP + H+ in the cytosol. Deoxyribokinase (EC 2.7.1.15), no gene assigned.
- 2-Deoxy-D-ribose 5-phosphate -> Acetaldehyde + Glyceraldehyde 3-phosphate in the cytosol. Deoxyribose-phosphate aldolase (EC 4.1.2.4), no gene assigned.
- D-tartrate -> H2O + Oxaloacetate in the cytosol. D(-)-tartrate dehydratase (EC 4.2.1.81), encoded by WP_027872845.1.
- H2O + Sucrose 6-phosphate -> D-Fructose + D-Glucose 6-phosphate in the cytosol. Beta-fructofuranosidase (EC 3.2.1.26), no gene assigned.
- ATP + D-Fructose -> ADP + D-Fructose 6-phosphate + H+ in the cytosol. Hexokinase (D-fructose:ATP) (EC 2.7.1.4), encoded by WP_027874517.1.
- D-Fructose 6-phosphate + H2O -> D-Fructose + Phosphate in the cytosol. D-fructose 6-phosphate phosphatase, no gene assigned.
- D-Glucose 1-phosphate <-> D-Glucose 6-phosphate in the cytosol. Phosphoglucomutase (EC 5.4.2.5), encoded by WP_027874897.1.
- ATP + D-Galactose <-> ADP + Alpha-D-Galactose 1-phosphate + H+ in the cytosol. Galactokinase (EC 2.7.1.6), no gene assigned.
- Alpha-D-Galactose 1-phosphate + UDPglucose <-> D-Glucose 1-phosphate + UDPgalactose in the cytosol. UDPglucose--hexose-1-phosphate uridylyltransferase (EC 2.7.7.12), no gene assigned.
- UDPglucose <-> UDPgalactose in the cytosol. UDPglucose 4-epimerase (EC 5.1.3.2), encoded by WP_027875182.1 or WP_036256967.1.
- D-Glucarate -> 5-Dehydro-4-deoxy-D-glucarate + H2O in the cytosol. Glucarate dehydratase (EC 4.2.1.40), no gene assigned.
- 5-Dehydro-4-deoxy-D-glucarate -> 2-Hydroxy-3-oxopropanoate + Pyruvate in the cytosol. 5-dehydro-4-deoxyglucarate aldolase (EC 4.1.2.20), encoded by WP_027875195.1.
- 2-Hydroxy-3-oxopropanoate + H+ + NADH <-> (R)-Glycerate + NAD+ in the cytosol. Tartronate semialdehyde reductase (EC 1.1.1.60), encoded by WP_027873113.1 or WP_036255455.1.
- H+ + Hydroxypyruvate + NADH -> (R)-Glycerate + NAD+ in the cytosol. Hydroxypyruvate reductase (NADH) (EC 1.1.1.81), encoded by WP_027874852.1.
- 5-Dehydro-D-gluconate + H+ + NADH <-> L-Idonate + NAD+ in the cytosol. L-idonate 5-dehydrogenase (EC 1.1.1.366), no gene assigned.
- H2O + Lactose -> D-Galactose + D-Glucose in the periplasm. B-galactosidase (EC 3.2.1.23), encoded by WP_084498077.1.
- H2O + L-Lactaldehyde + NAD+ -> 2 H+ + L-Lactate + NADH in the cytosol. Lactaldehyde dehydrogenase (EC 1.2.1.22), encoded by WP_027875124.1 or WP_051171171.1.
- H+ + NADPH + O2 + Phenylacetyl-CoA -> H2O + NADP+ + Ring 1,2-epoxyphenylacetyl-CoA in the cytosol. Ring 1,2-phenylacetyl-CoA epoxidase (NADPH), no gene assigned.
- Ring 1,2-epoxyphenylacetyl-CoA <-> 2-oxepin-2(3H)-ylideneacetyl-CoA in the cytosol. Ring 1,2-epoxyphenylacetyl-CoA isomerase (oxepin-CoA forming), encoded by WP_027872782.1 or WP_051171349.1.
- 2-oxepin-2(3H)-ylideneacetyl-CoA + 2 H2O + NADP+ -> 3-oxo-5,6-dehydrosuberyl-CoA + 2 H+ + NADPH in the cytosol. Oxepin-CoA hydrolase/ 3-oxo-5,6-dehydrosuberyl-CoA semialdehyde dehydrogenase (NADP+), encoded by WP_051171275.1.
- 3-oxo-5,6-dehydrosuberyl-CoA + CoA -> 2,3-dehydroadipyl-CoA + Acetyl-CoA in the cytosol. 3-oxo-5,6-dehydrosuberyl-CoA thiolase (EC 2.3.1.223), encoded by (WP_027872782.1 and WP_027874979.1) or (WP_027874979.1 and WP_051171349.1).
- 2,3-dehydroadipyl-CoA + H2O <-> (3S)-3-Hydroxyadipyl-CoA in the cytosol. 2,3-dehydroadipyl-CoA hydratase (EC 4.2.1.17), encoded by WP_027873791.1 or WP_027874048.1.
- (3S)-3-Hydroxyadipyl-CoA + NAD+ <-> H+ + NADH + 3-Oxoadipyl-CoA in the cytosol. 3-hydroxyadipyl-CoA dehydrogenase (NAD+) (EC 1.1.1.35), no gene assigned.
- D-Mannose 1-phosphate <-> D-Mannose 6-phosphate in the cytosol. Phosphomannomutase (EC 5.4.2.8), encoded by WP_027874897.1 or WP_084498093.1.
- Alpha-D-Ribose 1-phosphate <-> Alpha-D-Ribose 5-phosphate in the cytosol. Phosphopentomutase (EC 5.4.2, 5.4.2.2, 5.4.2.7), encoded by WP_027874897.1.
- Maltose + Maltotriose -> D-Glucose + Maltotetraose in the cytosol. Amylomaltase (maltotriose) (EC 2.4.1.25), no gene assigned.
- Maltose + Maltotetraose -> D-Glucose + Maltopentaose in the cytosol. Amylomaltase (maltotetraose) (EC 2.4.1.25), no gene assigned.
- Maltopentaose -> Maltotriosyltrehalose in the cytosol. Maltooligosyltrehalose synthase (maltopentaose), no gene assigned.
- H2O + Maltotriosyltrehalose -> Maltotriose + Trehalose in the cytosol. Maltooligosyltrehalose trehalohydrolase (maltotriosyltrehalose), no gene assigned.
- Trehalose <-> Maltose in the cytosol. Maltose trehalose isomerase (EC 5.4.99.16), encoded by WP_027873048.1.
- Formyl-CoA + Oxalate <-> Formate + Oxalyl-CoA in the cytosol. Formyl-CoA Transferase (EC 2.8.3.16), encoded by WP_027874830.1.
- H+ + Oxalyl-CoA -> CO2 + Formyl-CoA in the cytosol. Oxalyl-CoA decarboxylase (EC 4.1.1.8), no gene assigned.

Subsystem: Alternate Carbon Metabolism